NAD metabolism in Bacteroides fragilis str DS 208
Subsystem of AGORA2 Bacteroides fragilis str DS 208, a genome-scale metabolic model of Bacteroides fragilis str DS 208, version 2.01. It holds 15 reactions and 14 genes.

reaction | equation | compartment | EC | gene rule | PMID
ASPO1: L-aspartate oxidase | L-aspartate + H2O + O2 -> Hydrogen peroxide + Ammonium + Oxaloacetate | cytosol | 1.4.3.16 | M072_RS01295 | -
ASPO5: L-aspartate oxidase | L-aspartate + Fumarate -> H+ + Iminoaspartate + Succinate | cytosol | 1.4.3.16 | - | -
QULNS: quinolinate synthase | Dihydroxyacetone phosphate + Iminoaspartate -> 2 H2O + phosphate + quinolinate(2-) | cytosol | 4.1.99.- | M072_RS01350 | -
NNDPR: Nicotinate-Nucleotide Diphosphorylase (Carboxylating) | 2 H+ + 5-Phospho-alpha-D-ribose 1-diphosphate + quinolinate(2-) -> CO2 + Nicotinate D-ribonucleotide + Diphosphate | cytosol | 2.4.2.19 | M072_RS14145 | -
NNATr: Nicotinate-Nucleotide Adenylyltransferase | ATP + H+ + Nicotinate D-ribonucleotide -> Deamino-NAD+ + Diphosphate | cytosol | 2.7.7.1, 2.7.7.18 | M072_RS05120 | -
NADS1: NAD synthase (nh3) | ATP + Deamino-NAD+ + Ammonium -> AMP + H+ + NAD+ + Diphosphate | cytosol | 6.3.1.5, 6.3.5.1 | M072_RS07305 | -
NADS2: NAD Synthase (Glutamine-Hydrolysing) | ATP + Deamino-NAD+ + L-glutamine + H2O -> AMP + L-glutamate + H+ + NAD+ + Diphosphate | cytosol | 6.3.5.1 | M072_RS07305 | -
NNDMBRT: Nicotinate-nucleotide dimethylbenzimidazole phosphoribosyltransferase | 5,6-Dimethylbenzimidazole + Nicotinate D-ribonucleotide -> N1-(5-Phospho-alpha-D-ribosyl)-5,6-dimethylbenzimidazole + H+ + Nicotinate | cytosol | 2.4.2.21 | M072_RS10240 | -
NAPRT: NAPRTase | H+ + Nicotinate + 5-Phospho-alpha-D-ribose 1-diphosphate -> Nicotinate D-ribonucleotide + Diphosphate | cytosol | 2.4.2.11 | M072_RS05840 | -
NT5C: Nicotinate D-Ribonucleotide Phosphohydrolase | H2O + Nicotinate D-ribonucleotide -> Nicotinate D-ribonucleoside + phosphate | cytosol | 3.1.3.-, 3.1.3.5 | M072_RS12620 or M072_RS17800 or M072_RS08425 or M072_RS17805 | -
NP1_r: nucleotide phosphatase | H+ + Nicotinate + alpha-D-Ribose 1-phosphate <-> Nicotinate D-ribonucleoside + phosphate | cytosol | 2.4.2.1 | M072_RS06040 or M072_RS15080 | -
ASPO6: L-aspartate oxidase | L-aspartate + O2 -> Hydrogen peroxide + H+ + Iminoaspartate | cytosol | 1.4.3.16 | M072_RS01295 | -
NADK: NAD Kinase | ATP + NAD+ -> ADP + H+ + NADP+ | cytosol | 2.7.1.23 | M072_RS04055 | -
NADK2: NAD kinase (dTTP) | dTTP + NAD+ -> dTDP + H+ + NADP+ | cytosol | 2.7.1.23 | M072_RS04055 | -
PNP: Purine-Nucleoside Phosphorylase | phosphate + N-Ribosylnicotinamide <-> H+ + Nicotinamide + alpha-D-Ribose 1-phosphate | cytosol | 2.4.2.-, 2.4.2.1 | (M072_RS15080 or M072_RS06040) or M072_RS06040 | -

Genes: M072_RS01295, M072_RS04055, M072_RS07305, M072_RS05840, M072_RS05120, M072_RS10240, M072_RS14145, M072_RS06040, M072_RS15080, M072_RS12620, M072_RS17800, M072_RS08425, M072_RS17805, M072_RS01350